One subsystem of EMBL GEMs Lactobacillus mellifer Bin4, a genome-scale metabolic model of Lactobacillus mellifer Bin4: 3 reactions and 1 gene.
The model file names no subsystems; reactions are grouped by the subsystem or pathway that their identifiers have in BiGG, VMH, KEGG or MetaCyc, so a group may be only a fragment of its pathway.

- ATP + (R)-Glycerate → 3-Phospho-D-glycerate + ADP + H+ in the cytosol. Glycerate kinase (EC 2.7.1.31), no gene assigned.
- Glyoxylate + H+ + Nicotinamide adenine dinucleotide - reduced → Glycolate + Nicotinamide adenine dinucleotide in the cytosol. Glycolate dehydrogenase (NAD) (EC 1.1.1.79), encoded by WP_046315442.1.
- Glyoxylate + H+ + Nicotinamide adenine dinucleotide phosphate - reduced → Glycolate + Nicotinamide adenine dinucleotide phosphate in the cytosol. Glycolate dehydrogenase (NADP) (EC 1.1.1.79), encoded by WP_046315442.1.

Subsystem: Glyoxylate Metabolism